XMP biosynthesis via de novo pathway in Streptomyces buecherae

Class: Purine metabolism. Proteins placed by automatic annotation (unreviewed entries).

Sub-pathway: XMP from IMP
Step 1 of 1: IMP dehydrogenase (EC 1.1.1.205). Genes: guaB (HUT08_22640, A0A7H8NBW3)
  IMP + NAD(+) + H2O = XMP + NADH + H(+) [RHEA:11708]
